Organism: Gluconacetobacter diazotrophicus PA1 5. Proteins placed by automatic annotation (unreviewed entries).

Sub-pathway: CDP-diacylglycerol from sn-glycerol 3-phosphate
Step 3 of 3: phosphatidate cytidylyltransferase (EC 2.7.7.41). Genes: cdsA (GDI2148, A9HKV9)
  a 1,2-diacyl-sn-glycero-3-phosphate + CTP + H(+) = a CDP-1,2-diacyl-sn-glycerol + diphosphate [RHEA:16229]

Pathway: CDP-diacylglycerol biosynthesis (phospholipid metabolism) in Gluconacetobacter diazotrophicus PA1 5.
